MapMan bin: Protein biosynthesis > organelle machinery > translation initiation > initiation factor (IF-3)
Species: Chlamydomonas reinhardtii
Database: MapMan bin assignment (PLAZA 5.0)
Identifier: 17.7.3.4
Parent bin: Protein biosynthesis > organelle machinery > translation initiation

Genes assigned to this bin (1):
- CHLRE_01g001550v5 (uncharacterized protein)
